Gluconeogenesis in Rhodocyclaceae bacterium Thauera-like

Genome GCA_002863805.1 (Betaproteobacteria); 4 of 6 orthologous groups present.

- PpsA, Phosphoenolpyruvate synthase/pyruvate phosphate dikinase (COG0574; EC 2.7.9.1;EC 2.7.9.2): B4966_05565 (AUL99688.1, 788 aa)
- PckG, Phosphoenolpyruvate carboxykinase, GTP-dependent (COG1274; EC 4.1.1.32): B4966_13335 (AUM01024.1, 614 aa)
- Fbp, Fructose-1,6-bisphosphatase (COG0158; EC 3.1.3.11): B4966_03245 (AUL99298.1, 333 aa)
- SuhB, Archaeal fructose-1,6-bisphosphatase (COG0483; EC 3.1.3.11): B4966_03730 (AUL99380.1, 269 aa), B4966_07390 (AUM00002.1, 268 aa)
Not found in this genome: PckA (COG1866), FbpC (COG3855)
